Organism: Acidaminococcus intestini RyC-MR95. Proteins placed by automatic annotation (unreviewed entries).

Sub-pathway: CoA from (R)-pantothenate
Step 1 of 5: pantothenate kinase (EC 2.7.1.33). Genes: coaX (Acin_0794, G4Q544)
  (R)-pantothenate + ATP = (R)-4'-phosphopantothenate + ADP + H(+) [RHEA:16373]
Step 3 of 5: phosphopantothenoylcysteine decarboxylase (EC 4.1.1.36); phosphopantothenate--cysteine ligase (CTP) (EC 6.3.2.5). Genes: coaBC (Acin_1504, G4Q2R7)
  N-[(R)-4-phosphopantothenoyl]-L-cysteine + H(+) = (R)-4'-phosphopantetheine + CO2 [RHEA:16793]
  (R)-4'-phosphopantothenate + L-cysteine + CTP = N-[(R)-4-phosphopantothenoyl]-L-cysteine + CMP + diphosphate + H(+) [RHEA:19397]
Step 4 of 5: pantetheine-phosphate adenylyltransferase (EC 2.7.7.3). Genes: coaD (Acin_1634, G4Q343)
  (R)-4'-phosphopantetheine + ATP + H(+) = 3'-dephospho-CoA + diphosphate [RHEA:19801]
Step 5 of 5: dephospho-CoA kinase (EC 2.7.1.24). Genes: coaE (Acin_2089, G4Q5B2)
  3'-dephospho-CoA + ATP = ADP + CoA + H(+) [RHEA:18245]

Pathway: coenzyme A biosynthesis (cofactor biosynthesis) in Acidaminococcus intestini RyC-MR95.
